Organism: Chionis minor. Proteins placed by automatic annotation (unreviewed entries).

Sub-pathway: UDP-alpha-D-glucuronate from UDP-alpha-D-glucose
Step 1 of 1: UDP-glucose 6-dehydrogenase (EC 1.1.1.22). Genes: Ugdh (CHIMIN_R07869, A0A7K7FIN4)
  UDP-alpha-D-glucose + 2 NAD(+) + H2O = UDP-alpha-D-glucuronate + 2 NADH + 3 H(+) [RHEA:23596]

Pathway: UDP-alpha-D-glucuronate biosynthesis (nucleotide-sugar biosynthesis) in Chionis minor.
